# Coenzyme metabolism > tetrahydrofolate metabolism

Organism: Oryza sativa ssp. indica
Source: MapMan bin assignment (PLAZA 5.0)

Coenzyme metabolism > tetrahydrofolate metabolism > p-aminobenzoate biosynthesis (3):
OsR498G0510128800.01, OsR498G0203395500.01, OsR498G0613250700.01

Coenzyme metabolism > tetrahydrofolate metabolism > pterin biosynthesis (2):
- OsR498G0409435600.01
- OsR498G0816597300.01

Coenzyme metabolism > tetrahydrofolate metabolism > bifunctional dihydropterin diphosphokinase and dihydropteroate synthase (1):
OsR498G0714763700.01

Coenzyme metabolism > tetrahydrofolate metabolism > dihydrofolate synthetase (1):
- OsR498G1222137800.01

Coenzyme metabolism > tetrahydrofolate metabolism > dihydrofolate reductase (3):
OsR498G1120152500.01, OsR498G1120507500.01, OsR498G1221506900.01

Coenzyme metabolism > tetrahydrofolate metabolism > folyl-polyglutamate synthetase (2):
OsR498G0305106600.01, OsR498G1019001800.01

Coenzyme metabolism > tetrahydrofolate metabolism > tetrahydrofolate (THF) interconversions (7):
OsR498G0202864000.01 OsR498G0307267000.01 OsR498G0509745300.01 OsR498G0714628300.01 OsR498G0917162500.01 OsR498G0917566900.01 OsR498G1221014300.01

Coenzyme metabolism > tetrahydrofolate metabolism > gamma-glutamyl hydrolase (GGH) (1):
OsR498G0511186000.01

Coenzyme metabolism > tetrahydrofolate metabolism > tetrahydrofolate deformylase (PURU) (1):
- OsR498G0305070900.01

Identifier: 7.5
Parent bin: Coenzyme metabolism
Child terms with annotated genes: Coenzyme metabolism > tetrahydrofolate metabolism > p-aminobenzoate biosynthesis (3); Coenzyme metabolism > tetrahydrofolate metabolism > pterin biosynthesis (2); Coenzyme metabolism > tetrahydrofolate metabolism > bifunctional dihydropterin diphosphokinase and dihydropteroate synthase (1); Coenzyme metabolism > tetrahydrofolate metabolism > dihydrofolate synthetase (1); Coenzyme metabolism > tetrahydrofolate metabolism > dihydrofolate reductase (3); Coenzyme metabolism > tetrahydrofolate metabolism > folyl-polyglutamate synthetase (2); Coenzyme metabolism > tetrahydrofolate metabolism > tetrahydrofolate (THF) interconversions (7); Coenzyme metabolism > tetrahydrofolate metabolism > gamma-glutamyl hydrolase (GGH) (1); Coenzyme metabolism > tetrahydrofolate metabolism > tetrahydrofolate deformylase (PURU) (1)
